UDP-alpha-D-glucuronate biosynthesis in Pseudomonas taiwanensis

Class: Nucleotide-sugar biosynthesis. Proteins placed by automatic annotation (unreviewed entries).

Sub-pathway: UDP-alpha-D-glucuronate from UDP-alpha-D-glucose
Step 1 of 1: UDP-glucose 6-dehydrogenase (EC 1.1.1.22). Genes: ICN73_20870 (A0A7L9GD54)
  UDP-alpha-D-glucose + 2 NAD(+) + H2O = UDP-alpha-D-glucuronate + 2 NADH + 3 H(+) [RHEA:23596]
